LPS lipid A biosynthesis in Paractinoplanes abujensis

Class: Bacterial outer membrane biogenesis. Proteins placed by automatic annotation (unreviewed entries).

Member: glucosamine-1-phosphate N-acetyltransferase (EC 2.3.1.157); UDP-N-acetylglucosamine diphosphorylase (EC 2.7.7.23). Genes: glmU (BKA14_006853, A0A7W7CXX4)
  alpha-D-glucosamine 1-phosphate + acetyl-CoA = N-acetyl-alpha-D-glucosamine 1-phosphate + CoA + H(+) [RHEA:13725]
  N-acetyl-alpha-D-glucosamine 1-phosphate + UTP + H(+) = UDP-N-acetyl-alpha-D-glucosamine + diphosphate [RHEA:13509]
